Isopentenyl diphosphate biosynthesis via DXP pathway in Peptidiphaga gingivicola

Class: Isoprenoid biosynthesis. Proteins placed by automatic annotation (unreviewed entries).

Sub-pathway: isopentenyl diphosphate from 1-deoxy-D-xylulose 5-phosphate
Step 1 of 6: 1-deoxy-D-xylulose-5-phosphate reductoisomerase (EC 1.1.1.267). Genes: dxr (A4H34_09655, A0A179B2T2)
  2-C-methyl-D-erythritol 4-phosphate + NADP(+) = 1-deoxy-D-xylulose 5-phosphate + NADPH + H(+) [RHEA:13717]
Step 2 of 6: 2-C-methyl-D-erythritol 4-phosphate cytidylyltransferase (EC 2.7.7.60). Genes: ispD (A4H34_03535, A0A179B5D2)
  2-C-methyl-D-erythritol 4-phosphate + CTP + H(+) = 4-CDP-2-C-methyl-D-erythritol + diphosphate [RHEA:13429]
Step 3 of 6: 4-(cytidine 5'-diphospho)-2-C-methyl-D-erythritol kinase (EC 2.7.1.148). Genes: ispE (A4H34_04220, A0A179B547)
  4-CDP-2-C-methyl-D-erythritol + ATP = 4-CDP-2-C-methyl-D-erythritol 2-phosphate + ADP + H(+) [RHEA:18437]
Step 4 of 6: 2-C-methyl-D-erythritol 2,4-cyclodiphosphate synthase (EC 4.6.1.12). Genes: ispF (A4H34_03540, A0A179B4D7)
  4-CDP-2-C-methyl-D-erythritol 2-phosphate = 2-C-methyl-D-erythritol 2,4-cyclic diphosphate + CMP [RHEA:23864]
Step 5 of 6: (E)-4-hydroxy-3-methylbut-2-enyl-diphosphate synthase (flavodoxin) (EC 1.17.7.3). Genes: ispG (A4H34_09630, A0A179B206)
  (2E)-4-hydroxy-3-methylbut-2-enyl diphosphate + oxidized [flavodoxin] + H2O + 2 H(+) = 2-C-methyl-D-erythritol 2,4-cyclic diphosphate + reduced [flavodoxin] [RHEA:43604]
Step 6 of 6: 4-hydroxy-3-methylbut-2-enyl diphosphate reductase (EC 1.17.7.4). Genes: ispH (A4H34_04415, A0A179B7K3)
  isopentenyl diphosphate + 2 oxidized [2Fe-2S]-[ferredoxin] + H2O = (2E)-4-hydroxy-3-methylbut-2-enyl diphosphate + 2 reduced [2Fe-2S]-[ferredoxin] + 2 H(+) [RHEA:24488]
  dimethylallyl diphosphate + 2 oxidized [2Fe-2S]-[ferredoxin] + H2O = (2E)-4-hydroxy-3-methylbut-2-enyl diphosphate + 2 reduced [2Fe-2S]-[ferredoxin] + 2 H(+) [RHEA:24825]
